A KEGG organism pathway
Organism: Flavobacterium indicum (Prokaryotes > Bacteria > Bacteroidota > Flavobacterium)
Derived from the reference map by orthology, which does not show that the pathway is active here.

Genes
* secY (KQS_02910): Preprotein translocase SecY subunit [K03076]
* secE (KQS_10770): Preprotein translocase SecE subunit [K03073]
* KQS_11250: hypothetical protein [K03075]
* secDF (KQS_03800): Preprotein translocase SecD and SecF subunits [K12257]
* yajC (KQS_03920): Preprotein translocase YajC subunit [K03210]
* oxaA (KQS_06520): Inner membrane protein OxaA [K03217]
* secA (KQS_06440): Preprotein translocase SecA subunit [K03070; EC 7.4.2.8]
* ffh (KQS_10300): Signal recognition particle protein [K03106; EC 3.6.5.4]
* ftsY (KQS_10140): Cell division protein FtsY [K03110]
* KQS_11725: Putative Sec-independent protein translocase (twin-arginine translocation protein) [K03116]
* KQS_13915: Putative Sec-independent protein translocase (twin-arginine translocation protein) [K03116]
* tatC (KQS_03550): Sec-independent protein secretion pathway component TatC [K03118]
* lepB (KQS_10575): Signal peptidase I [K03100; EC 3.4.21.89]
* lspA (KQS_00750): Signal peptidase II [K03101; EC 3.4.23.36]

The pathway described above: Protein export - Flavobacterium indicum
KEGG pathway fin03060
Class: Genetic Information Processing > Folding, sorting and degradation
